A KEGG organism pathway
Organism: Chloracidobacterium thermophilum (Prokaryotes > Bacteria > Acidobacteriota > Chloracidobacterium)
Derived from the reference map by orthology, which does not show that the pathway is active here.

## Interactions and regulation (reference wiring, genes placed by orthology)
Cobamide coenzyme binds Cabther_A1778 [MMAA].

## Genes
Cabther_A1778: LAO/AO transport system ATPase [K07588; EC 3.6.5.-]
Cabther_B0129: methionine synthase (B12-dependent) [K00548; EC 2.1.1.13]

Name of this pathway: Cobalamin transport and metabolism - Chloracidobacterium thermophilum
KEGG pathway ctm04980
Class: Organismal Systems > Digestive system
